Organism: Micromonospora inyonensis. Proteins placed by automatic annotation (unreviewed entries).

Sub-pathway: (S)-malate from fumarate
Step 1 of 1: fumarate hydratase (EC 4.2.1.2). Genes: fumC (GA0074694_0859, A0A1C6RBY0)
  (S)-malate = fumarate + H2O [RHEA:12460]

Sub-pathway: isocitrate from oxaloacetate
Step 1 of 2: citrate synthase (unknown stereospecificity) (EC 2.3.3.16); citrate (Si)-synthase (EC 2.3.3.1). Genes: GA0074694_5203 (A0A1C6SH57)
  oxaloacetate + acetyl-CoA + H2O = citrate + CoA + H(+) [RHEA:16845]
Step 2 of 2: aconitate hydratase (EC 4.2.1.3). Genes: GA0074694_3896 (A0A1C6S4B7)
  citrate = D-threo-isocitrate [RHEA:10336]

Sub-pathway: succinyl-CoA from 2-oxoglutarate (dehydrogenase route)
Step 1 of 1: dihydrolipoyllysine-residue succinyltransferase (EC 2.3.1.61); oxoglutarate dehydrogenase (succinyl-transferring) (EC 1.2.4.2). Genes: GA0074694_0250 (A0A1C6R8I3)
  N(6)-[(R)-dihydrolipoyl]-L-lysyl-[protein] + succinyl-CoA = N(6)-[(R)-S(8)-succinyldihydrolipoyl]-L-lysyl-[protein] + CoA [RHEA:15213]
  N(6)-[(R)-lipoyl]-L-lysyl-[protein] + 2-oxoglutarate + H(+) = N(6)-[(R)-S(8)-succinyldihydrolipoyl]-L-lysyl-[protein] + CO2 [RHEA:12188]

Sub-pathway: succinate from succinyl-CoA (ligase route)
Step 1 of 1: succinate--CoA ligase (ADP-forming) (EC 6.2.1.5); succinate--CoA ligase (GDP-forming) (EC 6.2.1.4). Genes: sucD (GA0074694_0424, A0A1C6R997), sucC (GA0074694_0425, A0A1C6R9A1)
  succinate + ATP + CoA = succinyl-CoA + ADP + phosphate [RHEA:17661]
  GTP + succinate + CoA = succinyl-CoA + GDP + phosphate [RHEA:22120]

Not placed at a step:
Other members. Genes: GA0074694_1916 (A0A1C6RJ85)

Pathway: tricarboxylic acid cycle (carbohydrate metabolism) in Micromonospora inyonensis.
